# Cyanoamino acid metabolism - Weissella viridescens
KEGG pathway wvr00460
Organism: Weissella viridescens (Prokaryotes > Bacteria > Bacilli > Weissella)
Derived from the reference map by orthology, which does not show that the pathway is active here.
Class: Metabolism > Metabolism of other amino acids

Reactions
L-Asparagine => L-Aspartate. L-Asparagine + H2O <=> L-Aspartate + Ammonia (R00485, EC 3.5.1.1). Catalysed by L-asparaginase: IE337_00305.
Dhurrin => (S)-4-Hydroxymandelonitrile. Dhurrin + H2O <=> (S)-4-Hydroxymandelonitrile + beta-D-Glucose (R10035, EC 3.2.1.21). Catalysed by beta-glucosidase: IE337_04755.
Glycine <=> L-Serine. 5,10-Methylenetetrahydrofolate + Glycine + H2O <=> Tetrahydrofolate + L-Serine (R00945, EC 2.1.2.1). Catalysed by glycine hydroxymethyltransferase: IE337_00660.
Prunasin => Mandelonitrile. Prunasin + H2O <=> Mandelonitrile + D-Glucose (R02558, EC 3.2.1.21). Catalysed by beta-glucosidase: IE337_04755.
Amygdalin => Prunasin. Prunasin + D-Glucose <=> Amygdalin + H2O (R02985, EC 3.2.1.21). Catalysed by beta-glucosidase: IE337_04755.
Lotaustralin => (2R)-2-Hydroxy-2-methylbutanenitrile. Lotaustralin + H2O <=> (2R)-2-Hydroxy-2-methylbutanenitrile + beta-D-Glucose (R10039, EC 3.2.1.21). Catalysed by beta-glucosidase: IE337_04755.
Linamarin => Acetone cyanohydrin. Linamarin + H2O <=> Acetone cyanohydrin + beta-D-Glucose (R10040, EC 3.2.1.21). Catalysed by beta-glucosidase: IE337_04755.
